One subsystem of AGORA2 Bacteroides thetaiotaomicron ERR1022459, a genome-scale metabolic model of Bacteroides thetaiotaomicron ERR1022459, version 2.01: 24 reactions and 13 genes.

1. (R)-2,3-Dihydroxy-3-methylpentanoate:NADP+ oxidoreductase, EC 1.1.1.86
   (R)-2,3-Dihydroxy-3-methylpentanoate + NADP+ <-> (R)-3-Hydroxy-3-methyl-2-oxopentanoate + H+ + NADPH  (cytosol)
   Genes: ERR1022459.contigs.RAST.CDS.1186

2. (S)-2-Aceto-2-hydroxybutanoate isomerase, EC 1.1.1.86, 5.4.99.3
   (S)-2-Aceto-2-hydroxybutanoate <-> (R)-3-Hydroxy-3-methyl-2-oxopentanoate  (cytosol)
   Genes: ERR1022459.contigs.RAST.CDS.1186

3. dihydroxy-acid dehydratase (2,3-dihydroxy-3-methylbutanoate), EC 4.2.1.9
   (R)-2,3-Dihydroxy-3-methylbutanoate -> 3-methyl-2-oxobutanoate + H2O  (cytosol)
   Genes: ERR1022459.contigs.RAST.CDS.1190

4. 3-methyl-2-oxobutanoate synthase, EC 2.3.3.13, 4.1.3.12
   3-Carboxy-3-hydroxy-4-methylpentanoate + CoA + H+ <-> 3-methyl-2-oxobutanoate + Acetyl-CoA + H2O  (cytosol)
   Genes: ERR1022459.contigs.RAST.CDS.2402

5. Valine Transaminase, EC 2.6.1.42, 2.6.1.6
   2-Oxoglutarate + L-valine <-> 3-methyl-2-oxobutanoate + L-glutamate  (cytosol)
   Genes: ERR1022459.contigs.RAST.CDS.2252

6. Valine-pyruvate aminotransferase, reversible, EC 2.6.1.66
   Pyruvate + L-valine <-> 3-methyl-2-oxobutanoate + L-alanine  (cytosol)
   Genes: ERR1022459.contigs.RAST.CDS.3442

7. Isoleucine Transaminase, EC 2.6.1.42
   2-Oxoglutarate + L-isoleucine <-> 3-methyl-2-oxopentanoate + L-glutamate  (cytosol)
   Genes: ERR1022459.contigs.RAST.CDS.2252

8. 2-oxoisovalerate dehydrogenase (acylating; 3-methyl-2-oxopentanoate), EC 1.2.1.25
   3-methyl-2-oxopentanoate + CoA + NAD+ -> 2-methylbutanoyl-CoA(4-) + CO2 + NADH  (cytosol)

9. Leucine Transaminase, EC 2.6.1.42, 2.6.1.6, 2.6.1.67
   2-Oxoglutarate + L-leucine <-> 4-methyl-2-oxopentanoate + L-glutamate  (cytosol)
   Genes: ERR1022459.contigs.RAST.CDS.2252

10. 2-oxoisovalerate dehydrogenase (acylating; 4-methyl-2-oxopentaoate), EC 1.2.1.25
   4-methyl-2-oxopentanoate + CoA + NAD+ <-> CO2 + Isovaleryl-CoA + NADH  (cytosol)

11. Dihydroxy-acid dehydratase (2,3-dihydroxy-3-methylpentanoate), EC 4.2.1.9
   (R)-2,3-Dihydroxy-3-methylpentanoate -> 3-methyl-2-oxopentanoate + H2O  (cytosol)
   Genes: ERR1022459.contigs.RAST.CDS.1190

12. 3-isopropylmalate dehydrogenase (EC 1.1.1.85)
   3-Carboxy-2-hydroxy-4-methylpentanoate + NAD+ <-> 3-Carboxy-4-methyl-2-oxopentanoate + H+ + NADH  (cytosol)
   Genes: ERR1022459.contigs.RAST.CDS.2407

13. 2-Oxo-4-methyl-3-carboxypentanoate decarboxylation, EC 1.1.1.85
   3-Carboxy-4-methyl-2-oxopentanoate + H+ -> 4-methyl-2-oxopentanoate + CO2  (cytosol)

14. 3-isopropylmalate dehydratase, EC 4.2.1.33
   3-Carboxy-2-hydroxy-4-methylpentanoate <-> 2-Isopropylmaleate + H2O  (cytosol)
   Genes: ERR1022459.contigs.RAST.CDS.2404 or ERR1022459.contigs.RAST.CDS.2403 or (ERR1022459.contigs.RAST.CDS.2403 and ERR1022459.contigs.RAST.CDS.2404)

15. 2-isopropylmalate hydratase, EC 4.2.1.33
   2-Isopropylmaleate + H2O <-> 3-Carboxy-3-hydroxy-4-methylpentanoate  (cytosol)
   Genes: ERR1022459.contigs.RAST.CDS.2404 or ERR1022459.contigs.RAST.CDS.2403 or (ERR1022459.contigs.RAST.CDS.2403 and ERR1022459.contigs.RAST.CDS.2404)

16. ketol-acid reductoisomerase (2,3-dihydroxy-3-methylbutanoate), EC 1.1.1.86
   (R)-2,3-Dihydroxy-3-methylbutanoate + NADP+ <-> (S)-2-Acetolactate + H+ + NADPH  (cytosol)
   Genes: ERR1022459.contigs.RAST.CDS.1186

17. 2-Acetolactate pyruvate-lyase (carboxylating), EC 2.2.1.6
   (S)-2-Acetolactate + Thiamine diphosphate <-> Hydroxy ethyl Thiamin diphosphate + Pyruvate  (cytosol)
   Genes: ERR1022459.contigs.RAST.CDS.1189 and ERR1022459.contigs.RAST.CDS.1188

18. (S)-2-Aceto-2-hydroxybutanoate pyruvate-lyase (carboxylating), EC 2.2.1.6
   2-Oxobutanoate + Hydroxy ethyl Thiamin diphosphate <-> (S)-2-Aceto-2-hydroxybutanoate + Thiamine diphosphate  (cytosol)
   Genes: ERR1022459.contigs.RAST.CDS.1189 and ERR1022459.contigs.RAST.CDS.1188

19. pyruvatethiamin diphosphate acetaldehydetransferase, EC 2.2.1.6
   H+ + Pyruvate + Thiamine diphosphate -> CO2 + Hydroxy ethyl Thiamin diphosphate  (cytosol)
   Genes: ERR1022459.contigs.RAST.CDS.1188 and ERR1022459.contigs.RAST.CDS.1189

20. (S)-2-Acetolactate isomerase, EC 5.4.99.3, 1.1.1.86
   (S)-2-Acetolactate <-> 2-Oxo-3-hydroxyisovalerate  (cytosol)
   Genes: ERR1022459.contigs.RAST.CDS.1186

21. ketol-acid reductoisomerase (2,3-dihydroxy-3-methylbutanoate), EC 1.1.1.86
   (R)-2,3-Dihydroxy-3-methylbutanoate + NADP+ <-> 2-Oxo-3-hydroxyisovalerate + H+ + NADPH  (cytosol)
   Genes: ERR1022459.contigs.RAST.CDS.1186

22. Leucine oxidation by gut bacteria
   2 H2O + 3 L-leucine -> CO2 + 2 Isocaproate + Isovalerate, 3-Methylbutanoate + 3 Ammonium  (cytosol)

23. Methylmalonyl Coenzyme A Decarboxylase, EC 4.1.1.9
   H+ + (S)-methylmalonyl-CoA(5-) -> CO2 + Propanoyl-CoA  (cytosol)
   Genes: (ERR1022459.contigs.RAST.CDS.2946 or ERR1022459.contigs.RAST.CDS.251) or ERR1022459.contigs.RAST.CDS.254

24. Valine oxidation by gut bacteria
   4 H2O + 5 L-valine -> CO2 + H+ + 6 Isobutyrate, 2-Methylpropanoate + 5 Ammonium  (cytosol)

Genes: ERR1022459.contigs.RAST.CDS.1186, ERR1022459.contigs.RAST.CDS.2402, ERR1022459.contigs.RAST.CDS.1189, ERR1022459.contigs.RAST.CDS.1188, ERR1022459.contigs.RAST.CDS.1190, ERR1022459.contigs.RAST.CDS.2252, ERR1022459.contigs.RAST.CDS.2407, ERR1022459.contigs.RAST.CDS.2404, ERR1022459.contigs.RAST.CDS.2403, ERR1022459.contigs.RAST.CDS.2946, ERR1022459.contigs.RAST.CDS.251, ERR1022459.contigs.RAST.CDS.254, ERR1022459.contigs.RAST.CDS.3442

Subsystem: Valine, leucine, and isoleucine metabolism